D-ribose degradation in Amborella trichopoda

Class: Carbohydrate metabolism. Proteins placed by automatic annotation (unreviewed entries).

Sub-pathway: D-ribose 5-phosphate from beta-D-ribopyranose
Step 2 of 2: ribokinase (EC 2.7.1.15). Genes: AMTR_s00303p00012690 (U5CYN1)
  D-ribose + ATP = D-ribose 5-phosphate + ADP + H(+) [RHEA:13697]
